Organism: Candidatus Thiomargarita nelsonii. Proteins placed by automatic annotation (unreviewed entries).

Sub-pathway: CDP-diacylglycerol from sn-glycerol 3-phosphate
Step 3 of 3: phosphatidate cytidylyltransferase (EC 2.7.7.41). Genes: PN36_21990 (A0A0A6PJJ1), THIOM_001223 (A0A176S4B1)
  a 1,2-diacyl-sn-glycero-3-phosphate + CTP + H(+) = a CDP-1,2-diacyl-sn-glycerol + diphosphate [RHEA:16229]

Pathway: CDP-diacylglycerol biosynthesis (phospholipid metabolism) in Candidatus Thiomargarita nelsonii.
